Organism: Ascoidea rubescens DSM 1968. Proteins placed by automatic annotation (unreviewed entries).

Sub-pathway: thiamine phosphate from 4-amino-2-methyl-5-diphosphomethylpyrimidine and 4-methyl-5-(2-phosphoethyl)-thiazole
Step 1 of 1: thiamine phosphate synthase (EC 2.5.1.3); hydroxyethylthiazole kinase (EC 2.7.1.50). Genes: ASCRUDRAFT_22527 (A0A1D2VCJ3)
  2-(2-carboxy-4-methylthiazol-5-yl)ethyl phosphate + 4-amino-2-methyl-5-(diphosphooxymethyl)pyrimidine + 2 H(+) = thiamine phosphate + CO2 + diphosphate [RHEA:47848]
  2-[(2R,5Z)-2-carboxy-4-methylthiazol-5(2H)-ylidene]ethyl phosphate + 4-amino-2-methyl-5-(diphosphooxymethyl)pyrimidine + 2 H(+) = thiamine phosphate + CO2 + diphosphate [RHEA:47844]
  4-methyl-5-(2-phosphooxyethyl)-thiazole + 4-amino-2-methyl-5-(diphosphooxymethyl)pyrimidine + H(+) = thiamine phosphate + diphosphate [RHEA:22328]
  5-(2-hydroxyethyl)-4-methylthiazole + ATP = 4-methyl-5-(2-phosphooxyethyl)-thiazole + ADP + H(+) [RHEA:24212]

Not placed at a step:
Other members. Genes: ASCRUDRAFT_27623 (A0A1D2VHY0)

Pathway: thiamine diphosphate biosynthesis (cofactor biosynthesis) in Ascoidea rubescens DSM 1968.
